Organism: Drosophila melanogaster

Inferred computationally, by protein orthology, from the curated human pathway; names of forms and residue numbers follow that pathway's proteins.

Steps in order:

(1) FGFR2c binds to FGF
Inputs: 2 FGFR2c [plasma membrane] + 2 bnl(31-206) [extracellular region] + HS [extracellular region]
Outputs: FGFR2c homodimer bound to FGF [plasma membrane]
Activated by: HS [extracellular region]
Where:
  FGFR2c = any of Homologues of FGFR2c long, Homologues of FGFR2c short
  Homologues of FGFR2c long = any of FGFR2c long (htl), FGFR2c long (btl)
  Homologues of FGFR2c short = any of FGFR2c short (htl), FGFR2c short (btl)
  HS = heparan sulfate
  FGFR2c homodimer bound to FGF = any of FGFR2c long homodimer bound to FGF, FGFR2c short homodimer bound to FGF
  FGFR2c long homodimer bound to FGF = complex of 2 bnl(31-206), FGFR2c long homodimer, HS
  FGFR2c long homodimer = complex of 2 Homologues of FGFR2c long
  FGFR2c short homodimer bound to FGF = complex of 2 bnl(31-206), FGFR2c short homodimer, HS
  FGFR2c short homodimer = complex of 2 Homologues of FGFR2c short
Evidence (PubMed): 15863029, 16597617
Next: step 2

(2) Autocatalytic phosphorylation of FGFR2c
Inputs: 16 ATP [cytosol] + FGFR2c homodimer bound to FGF [plasma membrane]
Outputs: Activated FGFR2c homodimer bound to FGF [plasma membrane] + 16 ADP [cytosol]
Enzyme or catalyst: FGFR2c homodimer bound to FGF [plasma membrane], protein tyrosine kinase activity (EC 2.7.10.2)
Where:
  Activated FGFR2c homodimer bound to FGF = any of Activated FGFR2c long homodimer, Activated FGFR2c short homodimer bound to FGF
  Activated FGFR2c long homodimer = complex of 2 bnl(31-206), 2 Homologues of p-8Y-FGFR2c long, HS
  Homologues of p-8Y-FGFR2c long = any of p-8Y-FGFR2c long (htl), p-8Y-FGFR2c long (btl)
  p-8Y-FGFR2c long (htl): with O4'-phospho-L-tyrosine at 466, O4'-phospho-L-tyrosine at 586, O4'-phospho-L-tyrosine at 588, O4'-phospho-L-tyrosine at 656, O4'-phospho-L-tyrosine at 657, O4'-phospho-L-tyrosine at 733, O4'-phospho-L-tyrosine at 769, O4'-phospho-L-tyrosine at 779
  p-8Y-FGFR2c long (btl): with O4'-phospho-L-tyrosine at 466, O4'-phospho-L-tyrosine at 586, O4'-phospho-L-tyrosine at 588, O4'-phospho-L-tyrosine at 656, O4'-phospho-L-tyrosine at 657, O4'-phospho-L-tyrosine at 733, O4'-phospho-L-tyrosine at 769, O4'-phospho-L-tyrosine at 779
  Activated FGFR2c short homodimer bound to FGF = complex of 2 bnl(31-206), 2 Homologues of p-8Y-FGFR2-5, HS
  Homologues of p-8Y-FGFR2-5 = any of p-8Y-FGFR2-5 (htl), p-8Y-FGFR2-5 (btl)
  p-8Y-FGFR2-5 (htl): with O4'-phospho-L-tyrosine at 464, O4'-phospho-L-tyrosine at 584, O4'-phospho-L-tyrosine at 586, O4'-phospho-L-tyrosine at 654, O4'-phospho-L-tyrosine at 655, O4'-phospho-L-tyrosine at 731, O4'-phospho-L-tyrosine at 767, O4'-phospho-L-tyrosine at 777
  p-8Y-FGFR2-5 (btl): with O4'-phospho-L-tyrosine at 464, O4'-phospho-L-tyrosine at 584, O4'-phospho-L-tyrosine at 586, O4'-phospho-L-tyrosine at 654, O4'-phospho-L-tyrosine at 655, O4'-phospho-L-tyrosine at 731, O4'-phospho-L-tyrosine at 767, O4'-phospho-L-tyrosine at 777
Evidence (PubMed): 1697263, 8622701, 1656221, 11294897, 1379698
Leads on, in another pathway, to: Activated FGFR2 binds FRS3; Activated FGFR2 binds PLCG1; Activated FGFR2 binds SHC1; Activated FGFR2 binds FRS2

Participating genes (3): bnl, btl, htl

These steps make up the pathway: FGFR2c ligand binding and activation
Reactome R-DME-190375; GO: fibroblast growth factor receptor signaling pathway (GO:0008543)

Part of: FGFR2 ligand binding and activation

Evidence (PubMed): 16597617